A KEGG organism pathway
Organism: Halogeometricum borinquense (Prokaryotes > Archaea > Methanobacteriota > Halogeometricum)
Derived from the reference map by orthology, which does not show that the pathway is active here.

Reaction sequence 1:
(1) D-Fructose 6-phosphate => D-Glucosamine 6-phosphate. L-Glutamine + D-Fructose 6-phosphate <=> L-Glutamate + D-Glucosamine 6-phosphate (R00768, EC 2.6.1.16). Catalysed by glutamine---fructose-6-phosphate transaminase (isomerizing): Hbor_36540.
(2) D-Glucosamine 6-phosphate <=> alpha-D-Glucosamine 1-phosphate. alpha-D-Glucosamine 1-phosphate <=> D-Glucosamine 6-phosphate (R02060, EC 5.4.2.10). Catalysed by phosphoglucosamine mutase: Hbor_36640.
(3) alpha-D-Glucosamine 1-phosphate => N-Acetyl-alpha-D-glucosamine 1-phosphate. Acetyl-CoA + alpha-D-Glucosamine 1-phosphate <=> CoA + N-Acetyl-alpha-D-glucosamine 1-phosphate (R05332, EC 2.3.1.157). Catalysed by UDP-N-acetylglucosamine diphosphorylase / glucose-1-phosphate thymidylyltransferase / UDP-N-acetylgalactosamine diphosphorylase / glucosamine-1-phosphate N-acetyltransferase / galactosamine-1-phosphate N-acetyltransferase: Hbor_36520.
(4) N-Acetyl-alpha-D-glucosamine 1-phosphate => UDP-N-acetyl-alpha-D-glucosamine. UTP + N-Acetyl-alpha-D-glucosamine 1-phosphate <=> Diphosphate + UDP-N-acetyl-alpha-D-glucosamine (R00416, EC 2.7.7.23). Catalysed by UDP-N-acetylglucosamine diphosphorylase / glucose-1-phosphate thymidylyltransferase / UDP-N-acetylgalactosamine diphosphorylase / glucosamine-1-phosphate N-acetyltransferase / galactosamine-1-phosphate N-acetyltransferase: Hbor_36520.

Reaction sequence 2 (genes listed for only part of it):
(1) D-Fructose 6-phosphate => D-Glucosamine 6-phosphate. Reaction R00768 (Hbor_36540), as in step 1 of reaction sequence 1.
(2) D-Glucosamine 6-phosphate <=> D-Galactosamine 6-phosphate. Reaction R12220. No gene is listed for this step.
(3) D-Galactosamine 6-phosphate <=> alpha-D-Galactosamine 1-phosphate. Reaction R12221. No gene is listed for this step.
(4) alpha-D-Galactosamine 1-phosphate => N-Acetyl-alpha-D-galactosamine 1-phosphate. Acetyl-CoA + alpha-D-Galactosamine 1-phosphate <=> CoA + N-Acetyl-alpha-D-galactosamine 1-phosphate (R12242, EC 2.3.1.276). Catalysed by UDP-N-acetylglucosamine diphosphorylase / glucose-1-phosphate thymidylyltransferase / UDP-N-acetylgalactosamine diphosphorylase / glucosamine-1-phosphate N-acetyltransferase / galactosamine-1-phosphate N-acetyltransferase: Hbor_36520.
(5) N-Acetyl-alpha-D-galactosamine 1-phosphate <=> UDP-N-acetyl-D-galactosamine. UTP + N-Acetyl-alpha-D-galactosamine 1-phosphate <=> Diphosphate + UDP-N-acetyl-D-galactosamine (R10183, EC 2.7.7.83). Catalysed by UDP-N-acetylglucosamine diphosphorylase / glucose-1-phosphate thymidylyltransferase / UDP-N-acetylgalactosamine diphosphorylase / glucosamine-1-phosphate N-acetyltransferase / galactosamine-1-phosphate N-acetyltransferase: Hbor_36520.

Reaction sequence 3 (genes listed for only part of it):
(1) alpha-D-Glucose => alpha-D-Glucose 6-phosphate. ATP + alpha-D-Glucose <=> ADP + alpha-D-Glucose 6-phosphate (R01786, EC 2.7.1.2). Catalysed by glucokinase: Hbor_27880.
(2) alpha-D-Glucose 6-phosphate <=> D-Glucose 1-phosphate. D-Glucose 1-phosphate <=> alpha-D-Glucose 6-phosphate (R00959, EC 5.4.2.2). Catalysed by phosphomannomutase / phosphoglucomutase: Hbor_02570.
(3) D-Glucose 1-phosphate <=> UDP-glucose. Reaction R00289. No gene is listed for this step.

Reaction sequence 4 (genes listed for only part of it):
(1) UDP-glucose => UDP-glucuronate. UDP-glucose + H2O + 2 NAD+ <=> UDP-glucuronate + 2 NADH + 2 H+ (R00286, EC 1.1.1.22). Catalysed by UDPglucose 6-dehydrogenase: Hbor_16990.
(2) UDP-glucuronate => UDP-D-xylose. UDP-glucuronate <=> UDP-D-xylose + CO2 (R01384, EC 4.1.1.35). Catalysed by UDP-glucuronate decarboxylase: Hbor_17030.
(3) UDP-D-xylose <=> UDP-L-arabinose. Reaction R01473. No gene is listed for this step.

Reaction sequence 5 (genes listed for only part of it):
(1) D-Mannose => D-Mannose 6-phosphate. Reaction R01326. No gene is listed for this step.
(2) D-Mannose 6-phosphate <=> D-Mannose 1-phosphate (R01818, EC 5.4.2.8). Catalysed by phosphomannomutase / phosphoglucomutase: Hbor_02570.
(3) D-Mannose 1-phosphate <=> GDP-mannose. GTP + D-Mannose 1-phosphate <=> Diphosphate + GDP-mannose (R00885, EC 2.7.7.13). Catalysed by mannose-1-phosphate guanylyltransferase: Hbor_28790.

Further reactions:
  UDP-glucose <=> UDP-alpha-D-galactose (R00291, EC 5.1.3.2). Catalysed by UDP-glucose 4-epimerase: Hbor_16500, Hbor_20690, Hbor_31640.
  UDP-N-acetyl-alpha-D-glucosamine <=> UDP-N-acetyl-D-mannosamine (R00420, EC 5.1.3.14). Catalysed by UDP-N-acetylglucosamine 2-epimerase (non-hydrolysing): Hbor_36600.
  Chitin => N-Acetyl-D-glucosamine. Chitin + H2O <=> N-Acetyl-D-glucosamine + Chitin (R01206, EC 3.2.1.14). Catalysed by chitinase: Hbor_35560, Hbor_35570; bifunctional chitinase/lysozyme: Hbor_35580.
  Chitin => Chitobiose. Chitin + H2O <=> Chitobiose + Chitin (R02334, EC 3.2.1.14). Catalysed by chitinase: Hbor_35560, Hbor_35570; bifunctional chitinase/lysozyme: Hbor_35580.
  alpha-D-Glucose 6-phosphate <=> beta-D-Fructose 6-phosphate (R02740, EC 5.3.1.9). Catalysed by glucose-6-phosphate isomerase: Hbor_05630.
  alpha-D-Glucose 6-phosphate <=> D-Fructose 6-phosphate (R13199, EC 5.3.1.9). Catalysed by glucose-6-phosphate isomerase: Hbor_05630.
  D-Glucose 1-phosphate => dTDP-glucose. dTTP + D-Glucose 1-phosphate <=> Diphosphate + dTDP-glucose (R02328, EC 2.7.7.24). Catalysed by glucose-1-phosphate thymidylyltransferase: Hbor_17040, Hbor_22650, Hbor_31500, Hbor_31610, Hbor_36550, Hbor_36630; UDP-N-acetylglucosamine diphosphorylase / glucose-1-phosphate thymidylyltransferase / UDP-N-acetylgalactosamine diphosphorylase / glucosamine-1-phosphate N-acetyltransferase / galactosamine-1-phosphate N-acetyltransferase: Hbor_36520.
  D-Fructose => D-Fructose 6-phosphate. ATP + D-Fructose <=> ADP + D-Fructose 6-phosphate (R00760, EC 2.7.1.4). Catalysed by fructokinase: Hbor_20400.

This pathway is Amino sugar and nucleotide sugar metabolism - Halogeometricum borinquense.
KEGG pathway hbo00520
Class: Metabolism > Glycan biosynthesis and metabolism

Modules complete in this genome:
  UDP-GlcNAc biosynthesis, prokaryotes, Fru-6P => UDP-GlcNAc (M00909)
